FZD8
Organism: Gallus gallus
Protein name: Frizzled-8 (Fragment)

Ligands in cell-cell communication lists:
1. IGFBP4: listed by ConnectomeDB2025; inferred from the human pair; PMID 18528331
2. RSPO1: listed by ConnectomeDB2025; inferred from the human pair; PMID 16543246
3. RSPO3: listed by ConnectomeDB2025; inferred from the human pair; PMID 16543246
4. WNT1 (Protein Wnt-1): listed by ConnectomeDB2025; inferred from the human pair; PMID 28733458
5. WNT10A: listed by ConnectomeDB2025; inferred from the human pair; PMID 28733458
6. WNT11 (Protein Wnt-11): listed by ConnectomeDB2025; inferred from the human pair; PMID 29717114
7. WNT2: listed by ConnectomeDB2025; inferred from the human pair; PMID 23815780
8. WNT2B (Protein Wnt-2b): listed by ConnectomeDB2025; inferred from the human pair; PMID 39229119
9. WNT3: listed by ConnectomeDB2025; inferred from the human pair; PMID 18528331
10. WNT3A (Protein Wnt-3a): listed by ConnectomeDB2025; inferred from the human pair; PMID 20093360, 22303445, 25605717, 30304675
11. WNT4 (Protein Wnt-4): listed by ConnectomeDB2025; inferred from the human pair; PMID 25605717
12. WNT5A: listed by ConnectomeDB2025; inferred from the human pair; PMID 20093360, 25605717
13. WNT5B: listed by ConnectomeDB2025; inferred from the human pair; PMID 20093360, 25605717, 26849959
14. WNT7A: listed by ConnectomeDB2025; inferred from the human pair; PMID 28733458, 30304675
15. WNT7B (Protein Wnt-7b): listed by ConnectomeDB2025; inferred from the human pair; PMID 28733458
16. WNT8A: listed by ConnectomeDB2025; inferred from the human pair; PMID 28733458
17. WNT9A (Protein Wnt-9a): listed by ConnectomeDB2025; inferred from the human pair; PMID 28733458
18. WNT9B: listed by ConnectomeDB2025; inferred from the human pair; PMID 20093360, 28733458